Organism: [Bacillus] enclensis. Proteins placed by automatic annotation (unreviewed entries).

Sub-pathway: UDP from UMP (UMPK route)
Step 1 of 1: UMP kinase (EC 2.7.4.22). Genes: pyrH (GA0061094_2184, A0A0V8HJ20)
  UMP + ATP = UDP + ADP [RHEA:24400]

Sub-pathway: CTP from UDP
Step 2 of 2: CTP synthase (glutamine hydrolyzing) (EC 6.3.4.2). Genes: pyrG (GA0061094_3507, A0A0V8HDQ5)
  UTP + L-glutamine + ATP + H2O = CTP + L-glutamate + ADP + phosphate + 2 H(+) [RHEA:26426]
  L-glutamine + H2O = L-glutamate + NH4(+) [RHEA:15889]
  UTP + NH4(+) + ATP = CTP + ADP + phosphate + 2 H(+) [RHEA:16597]

Pathway: CTP biosynthesis via de novo pathway (pyrimidine metabolism) in [Bacillus] enclensis.
